Pyruvate fermentation in Ureibacillus antri

Class: Fermentation. Proteins placed by automatic annotation (unreviewed entries).

Sub-pathway: formate from pyruvate
Step 1 of 1: formate C-acetyltransferase (EC 2.3.1.54). Genes: pflB (EK386_13965, A0A3S0R570)
  formate + acetyl-CoA = pyruvate + CoA [RHEA:11844]
